Pathway: Glyoxylate and dicarboxylate metabolism - Streptomyces hygroscopicus subsp. jinggangensis TL01
KEGG pathway sho00630
Organism: Streptomyces hygroscopicus subsp. jinggangensis TL01 (Prokaryotes > Bacteria > Actinomycetota > Streptomyces)
Genes are placed on KEGG's reference pathway by orthology. The organism may not use every step.
Class: Metabolism > Carbohydrate metabolism

Propanoyl-CoA metabolism, propanoyl-CoA => succinyl-CoA (module M00741, complete in this genome)
1. Propanoyl-CoA => (S)-Methylmalonyl-CoA. ATP + Propanoyl-CoA + HCO3- <=> ADP + Orthophosphate + (S)-Methylmalonyl-CoA (R01859, EC 6.4.1.3). Catalysed by acetyl-CoA/propionyl-CoA/long-chain acyl-CoA carboxylase, biotin carboxylase, biotin carboxyl carrier protein: SHJGH_5797; propionyl-CoA/long-chain acyl-CoA carboxylase carboxyl transferase subunit: SHJGH_5802; acyl-CoA carboxylase epsilon subunit: SHJGH_5801.
2. (S)-Methylmalonyl-CoA => (R)-Methylmalonyl-CoA. (R)-Methylmalonyl-CoA <=> (S)-Methylmalonyl-CoA (R02765, EC 5.1.99.1). Catalysed by methylmalonyl-CoA/ethylmalonyl-CoA epimerase: SHJGH_6238.
3. (R)-Methylmalonyl-CoA <=> Succinyl-CoA (R00833, EC 5.4.99.2). Catalysed by methylmalonyl-CoA mutase: SHJGH_6769, SHJGH_6770; methylmalonyl-CoA mutase, N-terminal domain: SHJGH_5754.

Glyoxylate cycle (module M00012, partly present)
1. Acetyl-CoA + Oxaloacetate <=> Citrate. Citrate + CoA <=> Acetyl-CoA + H2O + Oxaloacetate (R00351, EC 2.3.3.1). Catalysed by citrate synthase: SHJGH_4003, SHJGH_4518, SHJGH_6697, SHJGH_6698.
2. Citrate <=> cis-Aconitate. Citrate <=> cis-Aconitate + H2O (R01325, EC 4.2.1.3). Catalysed by aconitate hydratase: SHJGH_6830.
3. cis-Aconitate <=> Isocitrate. Isocitrate <=> cis-Aconitate + H2O (R01900, EC 4.2.1.3). Catalysed by aconitate hydratase: SHJGH_6830.
4. Isocitrate => Glyoxylate. Reaction R00479. No gene is listed for this step.
5. Acetyl-CoA + Glyoxylate <=> (S)-Malate. (S)-Malate + CoA <=> Acetyl-CoA + H2O + Glyoxylate (R00472, EC 2.3.3.9). Catalysed by malate synthase: SHJGH_7051.
6. (S)-Malate <=> Oxaloacetate. (S)-Malate + NAD+ <=> Oxaloacetate + NADH + H+ (R00342, EC 1.1.1.37). Catalysed by malate dehydrogenase: SHJGH_5712.

Further reactions
* Acetyl-CoA => Acetoacetyl-CoA. 2 Acetyl-CoA <=> CoA + Acetoacetyl-CoA (R00238, EC 2.3.1.9). Catalysed by acetyl-CoA C-acetyltransferase: SHJGH_4314, SHJGH_6239, SHJGH_7386.
* (2S)-Ethylmalonyl-CoA <=> (2R)-Ethylmalonyl-CoA (R09979, EC 5.1.99.1). Catalysed by methylmalonyl-CoA/ethylmalonyl-CoA epimerase: SHJGH_6238.
* (2R)-Ethylmalonyl-CoA <=> (2S)-Methylsuccinyl-CoA (R09292, EC 5.4.99.63). Catalysed by ethylmalonyl-CoA mutase: SHJGH_7193.
* 2-Phosphoglycolate => Glycolate. 2-Phosphoglycolate + H2O <=> Glycolate + Orthophosphate (R01334, EC 3.1.3.18). Catalysed by phosphoglycolate phosphatase: SHJGH_0410, SHJGH_4565.
* Glycolate + Oxygen <=> Glyoxylate + Hydrogen peroxide (R00475, EC 1.1.3.15). Catalysed by glycolate dehydrogenase FAD-linked subunit: SHJGH_4166.
* Hydrogen peroxide => Oxygen. 2 Hydrogen peroxide <=> Oxygen + 2 H2O (R00009, EC 1.11.1.6). Catalysed by catalase: SHJGH_0273, SHJGH_6077, SHJGH_7024, SHJGH_7746, SHJGH_8009.
* Glyoxylate + L-Glutamate => 2-Oxoglutarate + Glycine. Glycine + 2-Oxoglutarate <=> Glyoxylate + L-Glutamate (R00372, EC 2.6.1.-). Catalysed by 2-aminoadipate transaminase: SHJGH_1480.
* Glyoxylate => Glycine. L-Alanine + Glyoxylate <=> Pyruvate + Glycine (R00369, EC 2.6.1.-). Catalysed by 2-aminoadipate transaminase: SHJGH_1480.
* Glycine => L-Serine. 5,10-Methylenetetrahydrofolate + Glycine + H2O <=> Tetrahydrofolate + L-Serine (R00945, EC 2.1.2.1). Catalysed by glycine hydroxymethyltransferase: SHJGH_1608, SHJGH_5728, SHJGH_6206, SHJGH_6319.
* Glycine => Ammonia. Glycine + Tetrahydrofolate + NAD+ <=> 5,10-Methylenetetrahydrofolate + Ammonia + CO2 + NADH + H+ (R01221, EC 1.4.1.27). Catalysed by glycine cleavage system P protein (glycine dehydrogenase): SHJGH_2560; dihydrolipoyl dehydrogenase: SHJGH_0613, SHJGH_2227, SHJGH_3424, SHJGH_6917; glycine cleavage system T protein (aminomethyltransferase): SHJGH_6321; glycine cleavage system H protein: SHJGH_6320.
* L-Glutamate => L-threo-3-Methylaspartate. L-threo-3-Methylaspartate <=> L-Glutamate (R00262, EC 5.4.99.1). Catalysed by methylaspartate mutase sigma subunit: SHJGH_1427, SHJGH_1675; methylaspartate mutase epsilon subunit: SHJGH_1428, SHJGH_1674.
* Glyoxylate => 2-Hydroxy-3-oxopropanoate. 2 Glyoxylate <=> 2-Hydroxy-3-oxopropanoate + CO2 (R00013, EC 4.1.1.47). Catalysed by tartronate-semialdehyde synthase: SHJGH_7020.
* Formate <=> CO2. Formate + NAD+ <=> H+ + CO2 + NADH (R00519, EC 1.17.1.9). Catalysed by formate dehydrogenase major subunit: SHJGH_1779, SHJGH_1780; formate dehydrogenase iron-sulfur subunit: SHJGH_1775; formate dehydrogenase subunit gamma: SHJGH_0189, SHJGH_2891.
* Oxalyl-CoA => Formyl-CoA. Oxalyl-CoA <=> Formyl-CoA + CO2 (R01908, EC 4.1.1.8). Catalysed by oxalyl-CoA decarboxylase: SHJGH_0899.
* Formyl-CoA => Oxalyl-CoA + Formate. Formyl-CoA + Oxalate <=> Formate + Oxalyl-CoA (R07290, EC 2.8.3.16). Catalysed by formyl-CoA transferase: SHJGH_0898, SHJGH_7286.
* 2-Oxoglutarate + Glyoxylate => 2-Hydroxy-3-oxoadipate. 2-Hydroxy-3-oxoadipate + CO2 <=> 2-Oxoglutarate + Glyoxylate (R00474, EC 2.2.1.5). Catalysed by multifunctional 2-oxoglutarate metabolism enzyme: SHJGH_6150.
* Glycolate => Glyoxylate. Glycolate + Acceptor <=> Glyoxylate + Reduced acceptor (R00476, EC 1.1.99.14). Catalysed by glycolate dehydrogenase FAD-linked subunit: SHJGH_4166.
* L-Glutamate => L-Glutamine. ATP + L-Glutamate + Ammonia <=> ADP + Orthophosphate + L-Glutamine (R00253, EC 6.3.1.2). Catalysed by glutamine synthetase: SHJGH_1554, SHJGH_2814, SHJGH_3452, SHJGH_3467, SHJGH_3495, SHJGH_7447.
* Hydroxypyruvate <=> 2-Hydroxy-3-oxopropanoate (R01394, EC 5.3.1.22). Catalysed by hydroxypyruvate isomerase: SHJGH_7026, SHJGH_8245.
* D-Glycerate <=> 2-Hydroxy-3-oxopropanoate. D-Glycerate + NAD+ <=> 2-Hydroxy-3-oxopropanoate + NADH + H+ (R01745, EC 1.1.1.60). Catalysed by 2-hydroxy-3-oxopropionate reductase: SHJGH_7025.
* D-Glycerate <=> 2-Hydroxy-3-oxopropanoate. D-Glycerate + NADP+ <=> 2-Hydroxy-3-oxopropanoate + NADPH + H+ (R01747, EC 1.1.1.60). Catalysed by 2-hydroxy-3-oxopropionate reductase: SHJGH_7025.
* D-Glycerate => 2-Phospho-D-glycerate. D-Glycerate + ATP <=> 2-Phospho-D-glycerate + ADP (R08572, EC 2.7.1.165). Catalysed by glycerate 2-kinase: SHJGH_7187.
* Acetate => Acetyl-CoA. ATP + Acetate + CoA <=> AMP + Diphosphate + Acetyl-CoA (R00235, EC 6.2.1.1). Catalysed by acetyl-CoA synthetase: SHJGH_2203, SHJGH_5211, SHJGH_7017.
* 4-Hydroxy-2-oxoglutarate <=> Pyruvate + Glyoxylate (R00470, EC 4.1.3.42). Catalysed by 2-dehydro-3-deoxyphosphogluconate aldolase / (4S)-4-hydroxy-2-oxoglutarate aldolase: SHJGH_3553, SHJGH_8192.
* N-Formylderivatives => Formate. Formamide + H2O <=> Formate + Ammonia (R00524, EC 3.5.1.49). Catalysed by formamidase: SHJGH_1488.
* N-Formylderivatives => Formate. 10-Formyltetrahydrofolate + H2O <=> Formate + Tetrahydrofolate (R00944, EC 3.5.1.10). Catalysed by formyltetrahydrofolate deformylase: SHJGH_4504.

Compounds on the reference map, across all species
Oxygen; CO2; Ammonia; Pyruvate; Acetyl-CoA; L-Glutamate; 2-Oxoglutarate; Hydrogen peroxide; Acetate; Oxaloacetate; Glycine; Succinate; Glyoxylate; Formate; L-Glutamine; L-Serine; Succinyl-CoA; Propanoyl-CoA; Glycerone phosphate; Butanoyl-CoA; (S)-Malate; Citrate; Glycolate; Hydroxypyruvate; 3-Phospho-D-glycerate; Oxalate; D-Glycerate; Glycolaldehyde; Isocitrate; Oxalyl-CoA; Acetoacetyl-CoA; cis-Aconitate; meso-Tartaric acid; 2-Phospho-D-glycerate; (S)-Methylmalonyl-CoA; Formyl-CoA; Crotonoyl-CoA; Pentanoyl-CoA; (R,R)-Tartaric acid; Dihydroxyfumarate; 2-Phosphoglycolate; 4-Hydroxy-2-oxoglutarate; 2-Hydroxy-3-oxopropanoate; D-Ribulose 1,5-bisphosphate; (R)-Methylmalonyl-CoA; Ethylene glycol; Mesaconate; 3-Ethylmalate; 3-Oxalomalate; 3-Propylmalate; Formyl phosphate; 2-Hydroxy-3-oxoadipate; 2-Hydroxy-3-oxosuccinate; trans-2,3-Epoxysuccinate; (R)-3-Hydroxybutanoyl-CoA; L-threo-3-Methylaspartate; L-Malyl-CoA; L-erythro-3-Methylmalyl-CoA; 2-Methylfumaryl-CoA; N-Formylderivatives; (2S)-Ethylmalonyl-CoA; (2S)-Methylsuccinyl-CoA; (2R)-Ethylmalonyl-CoA; D-Ribulose 1-phosphate

Modules complete in this genome
* Propanoyl-CoA metabolism, propanoyl-CoA => succinyl-CoA (M00741)
* Glycine cleavage system (M00621)

Related pathways
* Glycolysis / Gluconeogenesis; Citrate cycle (TCA cycle); Pentose phosphate pathway; Ascorbate and aldarate metabolism; Fatty acid degradation; Purine metabolism; Alanine, aspartate and glutamate metabolism; Glycine, serine and threonine metabolism; Pyruvate metabolism; Carbon fixation by Calvin cycle; Vitamin B6 metabolism; Nitrogen metabolism
